Lmntd1
Organism: Rattus norvegicus (translated from human by orthology)
Identifier: A0A0G2K698

Regulation collected from pathway and interaction resources:
1. A0A0G2JSI8 regulates transcription of Lmntd1 [HTRIdb; PMID 20610535]